Myo-inositol degradation into D-glucuronate in Ceratobasidium theobromae

Class: Polyol metabolism. Proteins placed by automatic annotation (unreviewed entries).

Sub-pathway: D-glucuronate from myo-inositol
Step 1 of 1: inositol oxygenase (EC 1.13.99.1). Genes: CTheo_2353 (A0A5N5QR81)
  myo-inositol + O2 = D-glucuronate + H2O + H(+) [RHEA:23696]
